Thiamine diphosphate biosynthesis in Afipia felis

Class: Cofactor biosynthesis. Proteins placed by automatic annotation (unreviewed entries).

Sub-pathway: thiamine diphosphate from thiamine phosphate
Step 1 of 1: thiamine-phosphate kinase (EC 2.7.4.16). Genes: thiL (BN961_01206, A0A090N713)
  thiamine phosphate + ATP = thiamine diphosphate + ADP [RHEA:15913]

Not placed at a step:
Member: D-amino-acid oxidase (EC 1.4.3.3). Genes: thiO (BN961_02389, A0A090N7P6)
  a D-alpha-amino acid + O2 + H2O = a 2-oxocarboxylate + H2O2 + NH4(+) [RHEA:21816]
Member: thiazole synthase (EC 2.8.1.10). Genes: thiG (BN961_02391, A0A090MNJ6)
  [ThiS sulfur-carrier protein]-C-terminal-Gly-aminoethanethioate + 2-iminoacetate + 1-deoxy-D-xylulose 5-phosphate = [ThiS sulfur-carrier protein]-C-terminal Gly-Gly + 2-[(2R,5Z)-2-carboxy-4-methylthiazol-5(2H)-ylidene]ethyl phosphate + 2 H2O + H(+) [RHEA:26297]
Other members. Genes: thiD (BN961_00755, A0A090MIS9)
